One subsystem of Gut microbiome atlas model msp_0875, a genome-scale metabolic model of unclassified Bacteroides (metagenomic species pangenome msp_0875): 6 reactions.
The model file names no subsystems; reactions are grouped by the subsystem or pathway that their identifiers have in BiGG, VMH, KEGG or MetaCyc, so a group may be only a fragment of its pathway.

1. 5-fluorouridine:phosphate alpha-D-ribosyltransferase, EC 2.4.2.3
   Ribose 1-phosphate + 5-FU ⇌ Phosphate + H+ + 5-Fluorouridine  (cytosol)

2. ATP:5-fluorouridine 5'-phosphotransferase, EC 2.7.1.48
   ATP + 5-Fluorouridine ⇌ ADP + 5-Fluorouridine monophosphate  (cytosol)

3. 5-fluorouridine monophosphate:diphosphate, EC 2.4.2.10
   PRPP + 5-FU → PPi + 5-Fluorouridine monophosphate  (cytosol)

4. 6-thioinosine 5'-monophosphate:NAD+ oxidoreductase, EC 1.1.1.205
   H2O + NAD + 6-Thioinosine 5'-monophosphate ⇌ NADH + H+ + 6-Thioxanthine 5'-monophosphate  (cytosol)

5. 6-thioxanthine 5'-monophosphate:L-glutamine amido-ligase, EC 6.3.5.2
   PPi + AMP + L-Glutamate + H+ + 6-Thioguanosine monophosphate → H2O + ATP + L-Glutamine + 6-Thioxanthine 5'-monophosphate  (cytosol)

6. SN38 glucuronide glucuronosohydrolase, EC 3.2.1.31
   H2O + SN-38G → Glucuronate + SN-38  (cytosol)

Subsystem: Drug metabolism - other enzymes